# Lipid metabolism > fatty acid biosynthesis > endoplasmic reticulum-localized fatty acid elongase (FAE) system > fatty acid elongation complex > 3-ketoacyl-CoA reductase (KCR)

Organism: Setaria italica
Source: MapMan bin assignment (PLAZA 5.0)

Genes assigned to this bin (9):
- Seita.1G220600
- Seita.2G268300
- Seita.4G130400
- Seita.4G130500
- Seita.4G131100
- Seita.7G142600
- Seita.7G142900
- Seita.7G143000
- Seita.8G114900

Identifier: 5.1.6.1.1
Parent bin: Lipid metabolism > fatty acid biosynthesis > endoplasmic reticulum-localized fatty acid elongase (FAE) system > fatty acid elongation complex
